Tricarboxylic acid cycle in Campylobacter showae RM3277

Class: Carbohydrate metabolism. Proteins placed by automatic annotation (unreviewed entries).

Sub-pathway: (S)-malate from fumarate
Step 1 of 1: fumarate hydratase (EC 4.2.1.2). Genes: fumC (CAMSH0001_0438, C6RFD3)
  (S)-malate = fumarate + H2O [RHEA:12460]

Sub-pathway: isocitrate from oxaloacetate
Step 1 of 2: citrate synthase (unknown stereospecificity) (EC 2.3.3.16); citrate (Si)-synthase (EC 2.3.3.1). Genes: gltA (CAMSH0001_1632, C6RGZ8)
  oxaloacetate + acetyl-CoA + H2O = citrate + CoA + H(+) [RHEA:16845]
Step 2 of 2: aconitate hydratase (EC 4.2.1.3). Genes: acnB (CAMSH0001_0679, C6RGM3)
  citrate = D-threo-isocitrate [RHEA:10336]
